Nucleotide metabolism

Organism: Solanum tuberosum
Source: Plant Reactome R-STU-5655149; GO: nucleotide metabolic process (GO:0009117)

Inferred computationally, by protein orthology, from the curated rice pathway; names of forms and residue numbers follow that pathway's proteins.

Part of: Metabolism and regulation
Contains the pathways:
- PRPP biosynthesis I
- Ureide biosynthesis

Members (sub-pathways included) (8): LOC102586346, LOC102598516, LOC102601048, LOC102602185, PGSC0003DMG400008480, PGSC0003DMG400020525, PGSC0003DMG400021283, PGSC0003DMG401001978